2-deoxy-D-ribose 1-phosphate degradation in Nyctibius bracteatus

Class: Carbohydrate degradation. Proteins placed by automatic annotation (unreviewed entries).

Sub-pathway: D-glyceraldehyde 3-phosphate and acetaldehyde from 2-deoxy-alpha-D-ribose 1-phosphate
Step 2 of 2: deoxyribose-phosphate aldolase (EC 4.1.2.4). Genes: Dera (NYCBRA_R12741, A0A7K8SPQ4)
  2-deoxy-D-ribose 5-phosphate = D-glyceraldehyde 3-phosphate + acetaldehyde [RHEA:12821]
